Protein biosynthesis > translation initiation > Pre-Initiation Complex (PIC) module > eIF2 Met-tRNA binding factor activity
Calamus simplicifolius, MapMan bin assignment (PLAZA 5.0)

Identifier: 17.4.1.2
Parent bin: Protein biosynthesis > translation initiation > Pre-Initiation Complex (PIC) module
Child terms with annotated genes: Protein biosynthesis > translation initiation > Pre-Initiation Complex (PIC) module > eIF2 Met-tRNA binding factor activity > eIF2 Met-tRNA binding factor complex (8); Protein biosynthesis > translation initiation > Pre-Initiation Complex (PIC) module > eIF2 Met-tRNA binding factor activity > eIF2-GTP hydrolysis activating factor (eIF5) (3); Protein biosynthesis > translation initiation > Pre-Initiation Complex (PIC) module > eIF2 Met-tRNA binding factor activity > eIF2-GDP recycling complex (eIF2B) (8); Protein biosynthesis > translation initiation > Pre-Initiation Complex (PIC) module > eIF2 Met-tRNA binding factor activity > eIF2-regulatory factor (eIF5C) (3); Protein biosynthesis > translation initiation > Pre-Initiation Complex (PIC) module > eIF2 Met-tRNA binding factor activity > eIF2-alpha kinase (GCN2) (1); Protein biosynthesis > translation initiation > Pre-Initiation Complex (PIC) module > eIF2 Met-tRNA binding factor activity > eIF2-alpha kinase co-activator (ILITHYIA/GCN1) (1); Protein biosynthesis > translation initiation > Pre-Initiation Complex (PIC) module > eIF2 Met-tRNA binding factor activity > eIF2-alpha kinase regulator (GCN20) (1)

Protein biosynthesis > translation initiation > Pre-Initiation Complex (PIC) module > eIF2 Met-tRNA binding factor activity > eIF2 Met-tRNA binding factor complex (8):
CALSI_Maker00004568, CALSI_Maker00004911, CALSI_Maker00005874, CALSI_Maker00007545, CALSI_Maker00016046, CALSI_Maker00029370, CALSI_Maker00048048, CALSI_Maker00049055

Protein biosynthesis > translation initiation > Pre-Initiation Complex (PIC) module > eIF2 Met-tRNA binding factor activity > eIF2-GTP hydrolysis activating factor (eIF5) (3):
CALSI_Maker00021669, CALSI_Maker00035129, CALSI_Maker00042088

Protein biosynthesis > translation initiation > Pre-Initiation Complex (PIC) module > eIF2 Met-tRNA binding factor activity > eIF2-GDP recycling complex (eIF2B) (8):
CALSI_Maker00000595, CALSI_Maker00002507, CALSI_Maker00018995, CALSI_Maker00021698, CALSI_Maker00022737, CALSI_Maker00031406, CALSI_Maker00041879, CALSI_Maker00045183

Protein biosynthesis > translation initiation > Pre-Initiation Complex (PIC) module > eIF2 Met-tRNA binding factor activity > eIF2-regulatory factor (eIF5C) (3):
CALSI_Maker00003753, CALSI_Maker00037915, CALSI_Maker00021482

Protein biosynthesis > translation initiation > Pre-Initiation Complex (PIC) module > eIF2 Met-tRNA binding factor activity > eIF2-alpha kinase (GCN2) (1):
CALSI_Maker00030772

Protein biosynthesis > translation initiation > Pre-Initiation Complex (PIC) module > eIF2 Met-tRNA binding factor activity > eIF2-alpha kinase co-activator (ILITHYIA/GCN1) (1):
CALSI_Maker00047929

Protein biosynthesis > translation initiation > Pre-Initiation Complex (PIC) module > eIF2 Met-tRNA binding factor activity > eIF2-alpha kinase regulator (GCN20) (1):
CALSI_Maker00028939
